MapMan bin: Photosynthesis > photorespiration > glycine decarboxylase complex > glycine dehydrogenase component P-protein
Species: Beta vulgaris
Database: MapMan bin assignment (PLAZA 5.0)
Identifier: 1.3.4.1
Parent bin: Photosynthesis > photorespiration > glycine decarboxylase complex

Genes assigned to this bin (1):
- EL10Ac2g03886
